Lysine metabolism in Campylobacter gracilis RM3268
Subsystem of AGORA2 Campylobacter gracilis RM3268, a genome-scale metabolic model of Campylobacter gracilis RM3268, version 2.01. It holds 9 reactions and 8 genes.

1. 4-hydroxy-tetrahydrodipicolinate synthase
   L-Aspartate 4-semialdehyde + Pyruvate <=> 4-hydroxy-tetrahydrodipicolinate + H2O + H+  (cytosol)
   Genes: 553220.3.708.peg

2. 4-hydroxy-tetrahydrodipicolinate reductase
   4-hydroxy-tetrahydrodipicolinate + H+ + NADH <=> H2O + NAD+ + 2,3,4,5-Tetrahydrodipicolinate  (cytosol)
   Genes: 553220.3.506.peg

3. Dihydrodipicolinate reductase (NADPH), reversible, EC 1.3.1.26
   2,3-Dihydrodipicolinate + H+ + NADPH <=> NADP+ + 2,3,4,5-Tetrahydrodipicolinate  (cytosol)

4. tetrahydrodipicolinate succinylase, EC 2.3.1.117
   H2O + Succinyl-CoA + 2,3,4,5-Tetrahydrodipicolinate => CoA + N-Succinyl-2-L-amino-6-oxoheptanedioate  (cytosol)
   Genes: 553220.3.1407.peg
   MetaNetX MNXR5036

5. Lysine biosynthesis AAA pathway 2/AcetylCoA to Lysine
   N2-Acetyl-L-aminoadipyl-delta-phosphate + NADPH => N2-Acetyl-L-aminoadipate semialdehyde + NADP+ + phosphate  (cytosol)
   Genes: g.2260.peg.1847
   MetaNetX MNXR22677

6. N-acetyl-L,L-diaminopimelate deacetylase, EC 3.5.1.47
   H2O + N6-Acetyl-LL-2,6-diaminoheptanedioate <=> LL-2,6-Diaminoheptanedioate + Acetate  (cytosol)
   Genes: 553220.3.56_17.peg
   MetaNetX MNXR6536

7. diaminopimelate epimerase, EC 5.1.1.7
   LL-2,6-Diaminoheptanedioate <=> meso-2,6-Diaminoheptanedioate  (cytosol)
   Genes: 553220.3.1002.peg
   MetaNetX MNXR1432

8. lysine decarboxylase, EC 4.1.1.18
   H+ + L-lysine => 1,5-Diaminopentane + CO2  (cytosol)
   Genes: g.2260.peg.2633
   MetaNetX MNXR3346

9. succinyl-diaminopimelate desuccinylase, EC 3.5.1.18
   H2O + N-Succinyl-LL-2,6-diaminoheptanedioate => LL-2,6-Diaminoheptanedioate + Succinate  (cytosol)
   Genes: 553220.3.1939.peg
   MetaNetX MNXR4792